L-tryptophan biosynthesis in Mucilaginibacter ginsenosidivorans

Class: Amino-acid biosynthesis. Proteins placed by automatic annotation (unreviewed entries).

Sub-pathway: L-tryptophan from chorismate
Step 3 of 5: phosphoribosylanthranilate isomerase (EC 5.3.1.24). Genes: trpF (FRZ54_15045, A0A5B8UXS0)
  N-(5-phospho-beta-D-ribosyl)anthranilate = 1-(2-carboxyphenylamino)-1-deoxy-D-ribulose 5-phosphate [RHEA:21540]
Step 4 of 5: indole-3-glycerol-phosphate synthase (EC 4.1.1.48). Genes: trpC (FRZ54_01430, A0A5B8US90)
  1-(2-carboxyphenylamino)-1-deoxy-D-ribulose 5-phosphate + H(+) = (1S,2R)-1-C-(indol-3-yl)glycerol 3-phosphate + CO2 + H2O [RHEA:23476]
Step 5 of 5: tryptophan synthase (EC 4.2.1.20). Genes: trpB (FRZ54_15050, A0A5B8UYN7), trpA (FRZ54_15055, A0A5B8UZV8)
  (1S,2R)-1-C-(indol-3-yl)glycerol 3-phosphate + L-serine = D-glyceraldehyde 3-phosphate + L-tryptophan + H2O [RHEA:10532]
